Isopentenyl diphosphate biosynthesis via DXP pathway in Zestomonas carbonaria

Class: Isoprenoid biosynthesis. Proteins placed by automatic annotation (unreviewed entries).

Sub-pathway: isopentenyl diphosphate from 1-deoxy-D-xylulose 5-phosphate
Step 1 of 6: 1-deoxy-D-xylulose-5-phosphate reductoisomerase (EC 1.1.1.267). Genes: dxr (PSEWESI4_02571, A0A7U7ENR4)
  2-C-methyl-D-erythritol 4-phosphate + NADP(+) = 1-deoxy-D-xylulose 5-phosphate + NADPH + H(+) [RHEA:13717]
Step 2 of 6: 2-C-methyl-D-erythritol 4-phosphate cytidylyltransferase (EC 2.7.7.60). Genes: ispD (PSEWESI4_02587, A0A7U7ENM7)
  2-C-methyl-D-erythritol 4-phosphate + CTP + H(+) = 4-CDP-2-C-methyl-D-erythritol + diphosphate [RHEA:13429]
Step 3 of 6: 4-(cytidine 5'-diphospho)-2-C-methyl-D-erythritol kinase (EC 2.7.1.148). Genes: ispE (PSEWESI4_02145, A0A7U7EMP6)
  4-CDP-2-C-methyl-D-erythritol + ATP = 4-CDP-2-C-methyl-D-erythritol 2-phosphate + ADP + H(+) [RHEA:18437]
Step 4 of 6: 2-C-methyl-D-erythritol 2,4-cyclodiphosphate synthase (EC 4.6.1.12). Genes: ispF (PSEWESI4_02595, A0A7U7I9I2)
  4-CDP-2-C-methyl-D-erythritol 2-phosphate = 2-C-methyl-D-erythritol 2,4-cyclic diphosphate + CMP [RHEA:23864]
Step 5 of 6: (E)-4-hydroxy-3-methylbut-2-enyl-diphosphate synthase (flavodoxin) (EC 1.17.7.3). Genes: ispG (PSEWESI4_02331, A0A7U7EN53)
  (2E)-4-hydroxy-3-methylbut-2-enyl diphosphate + oxidized [flavodoxin] + H2O + 2 H(+) = 2-C-methyl-D-erythritol 2,4-cyclic diphosphate + reduced [flavodoxin] [RHEA:43604]
Step 6 of 6: 4-hydroxy-3-methylbut-2-enyl diphosphate reductase (EC 1.17.7.4). Genes: ispH (PSEWESI4_03333, A0A7U7EPY4)
  dimethylallyl diphosphate + 2 oxidized [2Fe-2S]-[ferredoxin] + H2O = (2E)-4-hydroxy-3-methylbut-2-enyl diphosphate + 2 reduced [2Fe-2S]-[ferredoxin] + 2 H(+) [RHEA:24825]
  isopentenyl diphosphate + 2 oxidized [2Fe-2S]-[ferredoxin] + H2O = (2E)-4-hydroxy-3-methylbut-2-enyl diphosphate + 2 reduced [2Fe-2S]-[ferredoxin] + 2 H(+) [RHEA:24488]
